MapMan bin: Solute transport > carrier-mediated transport > TOC superfamily > transport protein (NiCoT)
Species: Zoysia japonica ssp. nagirizaki
Database: MapMan bin assignment (PLAZA 5.0)
Identifier: 24.2.6.3
Parent bin: Solute transport > carrier-mediated transport > TOC superfamily

Genes assigned to this bin (2):
- Zjn_sc00003.1.g11930.1.sm.mkhc
- Zjn_sc00002.1.g14020.1.sm.mkhc
